IMP biosynthesis via de novo pathway in Thermovibrio guaymasensis

Class: Purine metabolism. Proteins placed by automatic annotation (unreviewed entries).

Sub-pathway: IMP from 5-formamido-1-(5-phospho-D-ribosyl)imidazole-4-carboxamide
Step 1 of 1: IMP cyclohydrolase (EC 3.5.4.10); phosphoribosylaminoimidazolecarboxamide formyltransferase (EC 2.1.2.3). Genes: purH (C7457_0215, A0A420W7R3)
  IMP + H2O = 5-formamido-1-(5-phospho-D-ribosyl)imidazole-4-carboxamide [RHEA:18445]
  (6R)-10-formyltetrahydrofolate + 5-amino-1-(5-phospho-beta-D-ribosyl)imidazole-4-carboxamide = 5-formamido-1-(5-phospho-D-ribosyl)imidazole-4-carboxamide + (6S)-5,6,7,8-tetrahydrofolate [RHEA:22192]

Sub-pathway: N(1)-(5-phospho-D-ribosyl)glycinamide from 5-phospho-alpha-D-ribose 1-diphosphate
Step 1 of 2: amidophosphoribosyltransferase (EC 2.4.2.14). Genes: purF (C7457_0934, A0A420W9T0)
  5-phospho-beta-D-ribosylamine + L-glutamate + diphosphate = 5-phospho-alpha-D-ribose 1-diphosphate + L-glutamine + H2O [RHEA:14905]
Step 2 of 2: phosphoribosylamine--glycine ligase (EC 6.3.4.13). Genes: purD (C7457_0745, A0A420W949)
  5-phospho-beta-D-ribosylamine + glycine + ATP = N(1)-(5-phospho-beta-D-ribosyl)glycinamide + ADP + phosphate + H(+) [RHEA:17453]

Sub-pathway: N(2)-formyl-N(1)-(5-phospho-D-ribosyl)glycinamide from N(1)-(5-phospho-D-ribosyl)glycinamide (10-formyl THF route)
Step 1 of 1: phosphoribosylglycinamide formyltransferase 1 (EC 2.1.2.2). Genes: purN (C7457_0079, A0A420W7C4)
  N(1)-(5-phospho-beta-D-ribosyl)glycinamide + (6R)-10-formyltetrahydrofolate = N(2)-formyl-N(1)-(5-phospho-beta-D-ribosyl)glycinamide + (6S)-5,6,7,8-tetrahydrofolate + H(+) [RHEA:15053]

Sub-pathway: N(2)-formyl-N(1)-(5-phospho-D-ribosyl)glycinamide from N(1)-(5-phospho-D-ribosyl)glycinamide (formate route)
Step 1 of 1: phosphoribosylglycinamide formyltransferase 2 (EC 6.3.1.21). Genes: purT (C7457_1029, A0A420W682)
  N(1)-(5-phospho-beta-D-ribosyl)glycinamide + formate + ATP = N(2)-formyl-N(1)-(5-phospho-beta-D-ribosyl)glycinamide + ADP + phosphate + H(+) [RHEA:24829]

Sub-pathway: 5-amino-1-(5-phospho-D-ribosyl)imidazole from N(2)-formyl-N(1)-(5-phospho-D-ribosyl)glycinamide
Step 1 of 2: phosphoribosylformylglycinamidine synthase (EC 6.3.5.3). Genes: purL (C7457_1163, A0A420W6L0), purS (C7457_0548, A0A420W8S5)
  N(2)-formyl-N(1)-(5-phospho-beta-D-ribosyl)glycinamide + L-glutamine + ATP + H2O = 2-formamido-N(1)-(5-O-phospho-beta-D-ribosyl)acetamidine + L-glutamate + ADP + phosphate + H(+) [RHEA:17129]
Step 1 of 2: phosphoribosylformylglycinamidine synthase (EC 6.3.5.3); glutaminase (EC 3.5.1.2). Genes: purQ (C7457_0547, A0A420W8N5)
  N(2)-formyl-N(1)-(5-phospho-beta-D-ribosyl)glycinamide + L-glutamine + ATP + H2O = 2-formamido-N(1)-(5-O-phospho-beta-D-ribosyl)acetamidine + L-glutamate + ADP + phosphate + H(+) [RHEA:17129]
  L-glutamine + H2O = L-glutamate + NH4(+) [RHEA:15889]
Step 2 of 2: phosphoribosylformylglycinamidine cyclo-ligase (EC 6.3.3.1). Genes: purM (C7457_0078, A0A420W7G5)
  2-formamido-N(1)-(5-O-phospho-beta-D-ribosyl)acetamidine + ATP = 5-amino-1-(5-phospho-beta-D-ribosyl)imidazole + ADP + phosphate + H(+) [RHEA:23032]

Sub-pathway: 5-amino-1-(5-phospho-D-ribosyl)imidazole-4-carboxylate from 5-amino-1-(5-phospho-D-ribosyl)imidazole (N5-CAIR route)
Step 2 of 2: 5-(carboxyamino)imidazole ribonucleotide mutase (EC 5.4.99.18). Genes: purE (C7457_0195, A0A420W7N5)
  5-carboxyamino-1-(5-phospho-D-ribosyl)imidazole + H(+) = 5-amino-1-(5-phospho-D-ribosyl)imidazole-4-carboxylate [RHEA:13193]

Sub-pathway: 5-amino-1-(5-phospho-D-ribosyl)imidazole-4-carboxamide from 5-amino-1-(5-phospho-D-ribosyl)imidazole-4-carboxylate
Step 1 of 2: phosphoribosylaminoimidazolesuccinocarboxamide synthase (EC 6.3.2.6). Genes: purC (C7457_0933, A0A420W9N5)
  5-amino-1-(5-phospho-D-ribosyl)imidazole-4-carboxylate + L-aspartate + ATP = (2S)-2-[5-amino-1-(5-phospho-beta-D-ribosyl)imidazole-4-carboxamido]succinate + ADP + phosphate + 2 H(+) [RHEA:22628]
Step 2 of 2: adenylosuccinate lyase (EC 4.3.2.2). Genes: C7457_0845 (A0A420W9F1)
  N(6)-(1,2-dicarboxyethyl)-AMP = fumarate + AMP [RHEA:16853]
  (2S)-2-[5-amino-1-(5-phospho-beta-D-ribosyl)imidazole-4-carboxamido]succinate = 5-amino-1-(5-phospho-beta-D-ribosyl)imidazole-4-carboxamide + fumarate [RHEA:23920]

Sub-pathway: formate from 10-formyl-5,6,7,8-tetrahydrofolate
Step 1 of 1: formyltetrahydrofolate deformylase (EC 3.5.1.10). Genes: purU (C7457_0722, A0A420W9A8)
  (6R)-10-formyltetrahydrofolate + H2O = (6S)-5,6,7,8-tetrahydrofolate + formate + H(+) [RHEA:19833]
